MapMan bin: Protein biosynthesis > ribosome biogenesis > small ribosomal subunit (SSU) > SSU processome > pre-40S ribosomal subunit nuclear assembly > UtpA module > assembly factor (UTP10)
Species: Oryza sativa Japonica Group
Database: MapMan bin assignment (MapMan store resource 541)
Identifier: 17.1.3.2.1.2.2
Parent bin: Protein biosynthesis > ribosome biogenesis > small ribosomal subunit (SSU) > SSU processome > pre-40S ribosomal subunit nuclear assembly > UtpA module

Genes assigned to this bin (1):
- LOC4336577 (uncharacterized protein At3g06530)
